Carbon fixation in photosynthetic organisms - Kwoniella europaea
KEGG pathway ker00710
Organism: Kwoniella europaea (Eukaryotes > Fungi > Basidiomycetes > Tremellomycetes)
The steps and any description are KEGG's general ones. This genome's genes are matched to them by orthology.
Class: Metabolism > Energy metabolism

[Reductive pentose phosphate cycle (Calvin cycle) (module M00165, partly present)]
1) CO2 + D-Ribulose 1,5-bisphosphate => 3-Phospho-D-glycerate. Reaction R00024. No gene is listed for this step.
2) 3-Phospho-D-glycerate => 3-Phospho-D-glyceroyl phosphate. ATP + 3-Phospho-D-glycerate <=> ADP + 3-Phospho-D-glyceroyl phosphate (R01512, EC 2.7.2.3). Catalysed by phosphoglycerate kinase: V865_000298 (91099102).
3) 3-Phospho-D-glyceroyl phosphate => D-Glyceraldehyde 3-phosphate. D-Glyceraldehyde 3-phosphate + Orthophosphate + NAD+ <=> 3-Phospho-D-glyceroyl phosphate + NADH + H+ (R01061, EC 1.2.1.12). Catalysed by glyceraldehyde 3-phosphate dehydrogenase (phosphorylating): V865_004697 (91103498), V865_006321 (91105122), V865_006356 (91105157).
4) D-Glyceraldehyde 3-phosphate <=> Glycerone phosphate (R01015, EC 5.3.1.1). Catalysed by triosephosphate isomerase (TIM): V865_000518 (91099322).
5) D-Glyceraldehyde 3-phosphate + Glycerone phosphate => D-Fructose 1,6-bisphosphate. D-Fructose 1,6-bisphosphate <=> Glycerone phosphate + D-Glyceraldehyde 3-phosphate (R01068, EC 4.1.2.13). Catalysed by fructose-bisphosphate aldolase, class II: V865_005390 (91104191), V865_008578 (91107379).
6) D-Fructose 1,6-bisphosphate => D-Fructose 6-phosphate. D-Fructose 1,6-bisphosphate + H2O <=> D-Fructose 6-phosphate + Orthophosphate (R00762, EC 3.1.3.11). Catalysed by fructose-1,6-bisphosphatase I: V865_000819 (91099623).
7) D-Fructose 6-phosphate + D-Glyceraldehyde 3-phosphate <=> D-Erythrose 4-phosphate + D-Xylulose 5-phosphate (R01067, EC 2.2.1.1). Catalysed by transketolase: V865_005926 (91104727).
8) D-Erythrose 4-phosphate + Glycerone phosphate => Sedoheptulose 1,7-bisphosphate. Sedoheptulose 1,7-bisphosphate <=> Glycerone phosphate + D-Erythrose 4-phosphate (R01829, EC 4.1.2.13). Catalysed by fructose-bisphosphate aldolase, class II: V865_005390, V865_008578.
9) From the product of step 7: D-Erythrose 4-phosphate + D-Fructose 6-phosphate => Sedoheptulose 7-phosphate + D-Glyceraldehyde 3-phosphate. Sedoheptulose 7-phosphate + D-Glyceraldehyde 3-phosphate <=> D-Erythrose 4-phosphate + D-Fructose 6-phosphate (R08575, EC 2.2.1.2). Catalysed by transaldolase: V865_004100 (91102902), V865_007954 (91106755).
10) From the product of step 8: Sedoheptulose 1,7-bisphosphate => Sedoheptulose 7-phosphate. Reaction R01845. No gene is listed for this step.
11) Sedoheptulose 7-phosphate + D-Glyceraldehyde 3-phosphate <=> D-Ribose 5-phosphate + D-Xylulose 5-phosphate (R01641, EC 2.2.1.1). Catalysed by transketolase: V865_005926.
12) D-Ribose 5-phosphate <=> D-Ribulose 5-phosphate (R01056, EC 5.3.1.6). Catalysed by ribose 5-phosphate isomerase A: V865_006165 (91104966); ribose 5-phosphate isomerase B: V865_005384 (91104185).
13) From the product of step 11: D-Xylulose 5-phosphate => D-Ribulose 5-phosphate. D-Ribulose 5-phosphate <=> D-Xylulose 5-phosphate (R01529, EC 5.1.3.1). Catalysed by ribulose-phosphate 3-epimerase: V865_005411 (91104212).
14) D-Ribulose 5-phosphate => D-Ribulose 1,5-bisphosphate. Reaction R01523. No gene is listed for this step.

[C4-dicarboxylic acid cycle, phosphoenolpyruvate carboxykinase type (module M00170, partly present)]
1) Phosphoenolpyruvate => Oxaloacetate. Reaction R00345. No gene is listed for this step.
2) Oxaloacetate <=> L-Aspartate. L-Aspartate + 2-Oxoglutarate <=> Oxaloacetate + L-Glutamate (R00355, EC 2.6.1.1). Catalysed by aspartate aminotransferase, mitochondrial: V865_005238 (91104039), V865_005242 (91104043).
3) L-Aspartate <=> Oxaloacetate. Reaction R00355 (V865_005238, V865_005242), as in step 2 of module M00170.
4) Oxaloacetate => Phosphoenolpyruvate. ATP + Oxaloacetate <=> ADP + Phosphoenolpyruvate + CO2 (R00341, EC 4.1.1.49). Catalysed by phosphoenolpyruvate carboxykinase (ATP): V865_001656 (91100460).

[Further reactions]
  Oxaloacetate => (S)-Malate. (S)-Malate + NAD+ <=> Oxaloacetate + NADH + H+ (R00342, EC 1.1.1.37). Catalysed by malate dehydrogenase: V865_002270 (91101074), V865_002645 (91101449).
  Pyruvate <=> L-Alanine. L-Alanine + 2-Oxoglutarate <=> Pyruvate + L-Glutamate (R00258, EC 2.6.1.2). Catalysed by alanine transaminase: V865_000137 (91098941).
  (S)-Malate <=> Pyruvate + CO2. (S)-Malate + NADP+ <=> Pyruvate + CO2 + NADPH + H+ (R00216, EC 1.1.1.40). Catalysed by malate dehydrogenase (oxaloacetate-decarboxylating)(NADP+): V865_003348 (91102152).
